Purine catabolism in Lactobacillus sanfranciscensis DSM 20451
Subsystem of AGORA2 Lactobacillus sanfranciscensis DSM 20451, a genome-scale metabolic model of Lactobacillus sanfranciscensis DSM 20451, version 2.01. It holds 5 reactions and 8 genes.
Reactions are grouped by the subsystem they have in other AGORA2 strains.

reaction | equation | compartment | EC | gene rule | PMID
5aizc decarboxylase | 5-amino-1-(5-phospho-D-ribosyl)imidazole-4-carboxylate + proton → 5-amino-1-(5-phospho-D-ribosyl)imidazole + Carbon dioxide | cytoplasm | 4.1.1.21 | (FD36_RS03270 and FD36_RS01565) or FD36_RS03270 or FD36_RS01565 | -
Adenosine Deaminase | Adenosine + Water + proton → Inosine + Ammonium | cytoplasm | 3.5.4.4 | FD36_RS01790 | -
adenosine hydrolase | Adenosine + Water → Adenine + D-ribose | cytoplasm | 3.2.2.8 | FD36_RS02040 or FD36_RS05800 | -
Guanine Deaminase | Guanine + Water + proton → Ammonium + Xanthine | cytoplasm | 3.5.4.3 | FD36_RS04090 | -
xanthine phosphoribosyltransferase | 5-Phospho-alpha-D-ribose 1-diphosphate + Xanthine → Diphosphate + Xanthosine 5-phosphate | cytoplasm | 2.4.2.22, 2.4.2.8 | FD36_RS03345 or FD36_RS03040 | -